One subsystem of Gut microbiome atlas model msp_1076, a genome-scale metabolic model of unclassified Bilophila (metagenomic species pangenome msp_1076): 13 reactions.
The model file names no subsystems; reactions are grouped by the subsystem or pathway that their identifiers have in BiGG, VMH, KEGG or MetaCyc, so a group may be only a fragment of its pathway.

1. L-Glutamate:NADP+ oxidoreductase (deaminating), EC 1.4.1.3, 1.4.1.4
   NADPH + NH3 + 2-Oxoglutarate + H+ -> H2O + NADP + L-Glutamate  (cytosol)

2. L-Glutamate:ammonia ligase (ADP-forming), EC 6.3.1.2
   ATP + NH3 + L-Glutamate -> ADP + Phosphate + L-Glutamine + H+  (cytosol)

3. L-Glutamate:NADP+ oxidoreductase (transaminating), EC 1.4.1.13
   NADPH + 2-Oxoglutarate + L-Glutamine + H+ -> NADP + 2 L-Glutamate  (cytosol)

4. L-Alanine:2-oxoglutarate aminotransferase, EC 2.6.1.2
   2-Oxoglutarate + L-Alanine <-> Pyruvate + L-Glutamate  (cytosol)

5. L-Alanine:glyoxylate aminotransferase, EC 2.6.1.44
   L-Alanine + Glyoxalate <-> Pyruvate + Glycine  (cytosol)

6. L-Alanine:NAD+ oxidoreductase (deaminating), EC 1.4.1.1
   NADH + NH3 + Pyruvate + H+ -> H2O + NAD + L-Alanine  (cytosol)

7. L-Glutamine amidohydrolase, EC 3.5.1.2, 3.5.1.38, 6.3.5.5
   H2O + L-Glutamine -> NH3 + L-Glutamate  (cytosol)

8. L-Glutamine:D-fructose-6-phosphate aminotransferase (hexose, EC 2.6.1.16
   L-Glutamine + D-fructose-6-phosphate -> L-Glutamate + D-Glucosamine phosphate  (cytosol)

9. L-Aspartic acid:oxygen oxidoreductase (deaminating), EC 1.4.3.2, 1.4.3.16
   H2O + O2 + L-Aspartate -> NH3 + H2O2 + Oxaloacetate  (cytosol)

10. L-Aspartate ammonia-lyase, EC 3.5.1.38, 4.3.1.1
   L-Aspartate -> NH3 + Fumarate  (cytosol)

11. L-Aspartate racemase, EC 5.1.1.13
   L-Aspartate <-> D-Aspartate  (cytosol)

12. L-Citrulline:L-aspartate ligase (AMP-forming), EC 6.3.4.5
   ATP + L-Aspartate + Citrulline <-> PPi + AMP + L-Argininosuccinate  (cytosol)

13. N-(L-Argininosuccinate) arginie-lyase, EC 4.3.2.1
   L-Argininosuccinate -> L-Arginine + Fumarate  (cytosol)

Subsystem: Alanine, aspartate and glutamate metabolism